Methylglyoxal degradation in Candidatus Burkholderia verschuerenii

Class: Secondary metabolite metabolism. Proteins placed by automatic annotation (unreviewed entries).

Sub-pathway: (R)-lactate from methylglyoxal
Step 1 of 2: lactoylglutathione lyase (EC 4.4.1.5). Genes: BVER_01998 (A0A0L0MIS8)
  (R)-S-lactoylglutathione = methylglyoxal + glutathione [RHEA:19069]
Step 2 of 2: hydroxyacylglutathione hydrolase (EC 3.1.2.6). Genes: gloB (BVER_02466c, A0A0L0MDK3)
  an S-(2-hydroxyacyl)glutathione + H2O = a 2-hydroxy carboxylate + glutathione + H(+) [RHEA:21864]
